# LOC_Os03g58250 targets

Organism: Oryza sativa Japonica Group
Source: PlantRegMap
Method: promoter motif matches that lie in conserved elements or pass the FunTFBS conservation filter

Targets with a functional binding site (FunTFBS) (54):
LOC_Os01g06310, LOC_Os01g15490, LOC_Os01g22990, LOC_Os01g46420, LOC_Os01g47210, LOC_Os01g47230, LOC_Os01g47950, LOC_Os01g51410, LOC_Os01g60590, LOC_Os01g62945, LOC_Os02g07840, LOC_Os02g16030, LOC_Os02g45940, LOC_Os02g45950, LOC_Os03g07570, LOC_Os03g17570, LOC_Os03g19560, LOC_Os03g20800, LOC_Os03g45260, LOC_Os03g61530, LOC_Os03g62080, LOC_Os04g06650, LOC_Os04g20360, LOC_Os04g49420, LOC_Os04g57890,
LOC_Os05g02970, LOC_Os05g34950, LOC_Os05g50540, LOC_Os06g23210, LOC_Os07g06850, LOC_Os07g25390, LOC_Os07g38960, LOC_Os07g46640, LOC_Os08g17680, LOC_Os08g33460, LOC_Os08g41530, LOC_Os08g43070, LOC_Os09g02450, LOC_Os09g35630, LOC_Os09g36030, LOC_Os09g36220, LOC_Os09g36800, LOC_Os10g20470, LOC_Os10g22030, LOC_Os10g22039, LOC_Os10g27460, LOC_Os10g27470, LOC_Os10g41030, LOC_Os11g09280, LOC_Os11g33100,
LOC_Os11g34470, LOC_Os12g38780, LOC_Os12g40570, LOC_Os12g43790

Targets with a motif in a conserved element (232):
LOC_Os08g05890 LOC_Os01g07376 LOC_Os01g14410 LOC_Os06g40940 LOC_Os09g38020 LOC_Os04g46360 LOC_Os01g49230 LOC_Os03g57149 LOC_Os07g26710 LOC_Os07g38850 LOC_Os05g04530 LOC_Os06g33520 LOC_Os05g05590 LOC_Os06g33510 LOC_Os11g32260 LOC_Os02g18450 LOC_Os10g37480 LOC_Os01g15320 LOC_Os03g02320 LOC_Os04g47140 LOC_Os01g05900 LOC_Os05g02230 LOC_Os09g09450 LOC_Os12g01210 LOC_Os01g52240
LOC_Os06g33370 LOC_Os10g18490 LOC_Os02g47370 LOC_Os03g51200 LOC_Os12g01130 LOC_Os09g24440 LOC_Os04g25370 LOC_Os09g29584 LOC_Os12g06335 LOC_Os02g44910 LOC_Os09g07520 LOC_Os03g21400 LOC_Os03g42060 LOC_Os04g41200 LOC_Os11g03120 LOC_Os04g49350 LOC_Os09g28440 LOC_Os12g04934 LOC_Os08g31200 LOC_Os11g32859 LOC_Os01g06010 LOC_Os10g39410 LOC_Os05g45310 LOC_Os02g08100 LOC_Os01g04350
LOC_Os01g61950 LOC_Os01g27530 LOC_Os01g61030 LOC_Os02g26120 LOC_Os11g18970 LOC_Os01g46810 LOC_Os05g43140 LOC_Os03g02890 LOC_Os09g22000 LOC_Os05g45320 LOC_Os01g72800 LOC_Os06g12030 LOC_Os06g49690 LOC_Os06g22390 LOC_Os06g34460 LOC_Os03g10420 LOC_Os01g56290 LOC_Os03g61990 LOC_Os04g28880 LOC_Os04g49940 LOC_Os11g38000 LOC_Os10g18084 LOC_Os02g13860 LOC_Os06g17100 LOC_Os07g41000
LOC_Os02g40420 LOC_Os12g33600 LOC_Os02g43330 LOC_Os07g43770 LOC_Os07g09060 LOC_Os12g37360 LOC_Os03g62870 LOC_Os01g04660 LOC_Os03g53340 LOC_Os01g48490 LOC_Os04g31940 LOC_Os07g08160 LOC_Os04g16670 LOC_Os03g04610 LOC_Os03g04770 LOC_Os06g04970 LOC_Os02g47150 LOC_Os08g44200 LOC_Os03g63520 LOC_Os02g51900 LOC_Os01g45720 LOC_Os10g31840 LOC_Os06g40950 LOC_Os02g50940 LOC_Os09g24990
LOC_Os08g31290 LOC_Os06g51220 LOC_Os01g10195 LOC_Os11g32380 LOC_Os05g28870 LOC_Os01g11130 LOC_Os03g29360 LOC_Os07g47640 LOC_Os01g64780 LOC_Os11g38400 LOC_Os09g20240 LOC_Os03g58350 LOC_Os10g20990 LOC_Os04g25490 LOC_Os01g55540 LOC_Os07g36140 LOC_Os04g58890 LOC_Os07g24220 LOC_Os08g38300 LOC_Os08g29750 LOC_Os03g53270 LOC_Os07g42970 LOC_Os03g08800 LOC_Os05g04500 LOC_Os01g52120
LOC_Os07g09690 LOC_Os02g22490 LOC_Os02g12810 LOC_Os05g12481 LOC_Os12g06190 LOC_Os01g59900 LOC_Os09g33670 LOC_Os01g58220 LOC_Os02g14290 LOC_Os12g06330 LOC_Os06g12160 LOC_Os05g34830 LOC_Os02g04670 LOC_Os08g29390 LOC_Os01g10830 LOC_Os10g28680 LOC_Os10g28580 LOC_Os04g58320 LOC_Os06g04030 LOC_Os03g39598 LOC_Os09g23730 LOC_Os09g02780 LOC_Os04g57300 LOC_Os06g39380 LOC_Os10g40130
LOC_Os09g32430 LOC_Os02g43860 LOC_Os07g08150 LOC_Os07g41694 LOC_Os09g37910 LOC_Os03g44580 LOC_Os01g37510 LOC_Os11g02020 LOC_Os04g49680 LOC_Os04g47460 LOC_Os01g59070 LOC_Os10g18660 LOC_Os01g24710 LOC_Os11g36490 LOC_Os07g23960 LOC_Os07g48450 LOC_Os07g09200 LOC_Os07g08760 LOC_Os01g62810 LOC_Os10g30070 LOC_Os05g49420 LOC_Os04g50020 LOC_Os03g02740 LOC_Os02g37060 LOC_Os03g29045
LOC_Os04g31030 LOC_Os04g14510 LOC_Os08g06480 LOC_Os12g21950 LOC_Os06g19530 LOC_Os01g54340 LOC_Os05g39050 LOC_Os01g05970 LOC_Os11g39220 LOC_Os06g09900 LOC_Os03g53580 LOC_Os07g07620 LOC_Os01g10610 LOC_Os11g32759 LOC_Os11g06000 LOC_Os05g06440 LOC_Os08g33100 LOC_Os01g62060 LOC_Os04g25970 LOC_Os01g52110 LOC_Os01g05630 LOC_Os01g15010 LOC_Os09g30340 LOC_Os06g01370 LOC_Os05g39380
LOC_Os12g35360 LOC_Os05g38030 LOC_Os08g33190 LOC_Os01g70100 LOC_Os11g38959 LOC_Os03g02780 LOC_Os03g36460 LOC_Os03g53310 LOC_Os12g34510 LOC_Os05g33320 LOC_Os03g60410 LOC_Os01g10520 LOC_Os06g07550 LOC_Os01g43330 LOC_Os04g18650 LOC_Os02g34560 LOC_Os07g41580 LOC_Os08g03670 LOC_Os04g50790 LOC_Os07g47750 LOC_Os02g05630 LOC_Os01g67054 LOC_Os03g08810 LOC_Os06g28960 LOC_Os06g22600
LOC_Os03g30790 LOC_Os05g06014 LOC_Os05g07940 LOC_Os01g49890 LOC_Os07g36170 LOC_Os07g04650 LOC_Os06g39260

Family: bZIP
